Organism: Otus sunia. Proteins placed by automatic annotation (unreviewed entries).

Sub-pathway: pyruvate from L-alanine
Step 1 of 1: alanine transaminase (EC 2.6.1.2). Genes: ENSOSUG00000000415.1 (A0A8C8A5T1), ENSOSUG00000013638.1 (A0A8C8BCY8)
  L-alanine + 2-oxoglutarate = pyruvate + L-glutamate [RHEA:19453]

Pathway: L-alanine degradation via transaminase pathway (amino-acid degradation) in Otus sunia.
